Phosphatidylethanolamine biosynthesis in Hansenula anomala

Class: Phospholipid metabolism. Proteins placed by automatic annotation (unreviewed entries).

Sub-pathway: phosphatidylethanolamine from CDP-diacylglycerol
Step 1 of 2: CDP-diacylglycerol--serine O-phosphatidyltransferase (EC 2.7.8.8). Genes: WICANDRAFT_36517 (A0A1E3NVK6)
  a CDP-1,2-diacyl-sn-glycerol + L-serine = a 1,2-diacyl-sn-glycero-3-phospho-L-serine + CMP + H(+) [RHEA:16913]
Step 2 of 2: phosphatidylserine decarboxylase (EC 4.1.1.65). Genes: PSD2 (WICANDRAFT_79263, A0A1E3NZT5), PSD1 (WICANDRAFT_61799, A0A1E3P8N9)
  a 1,2-diacyl-sn-glycero-3-phospho-L-serine + H(+) = a 1,2-diacyl-sn-glycero-3-phosphoethanolamine + CO2 [RHEA:20828]

Not placed at a step:
Other members. Genes: WICANDRAFT_84757 (A0A1E3P1I7)
